Organism: Saccharum spontaneum
Source: WildsugarcaneCyc enzyme list, placed on PMN pathways by enzyme name (computationally predicted pathway/genome database)

Steps:
1. gibberellin A12 + 2-oxoglutarate + dioxygen => gibberellin A15 (open lactone form) + succinate + CO2 (EC 1.14.11)
   enzyme: (gibberellin-12), 2-oxoglutarate:oxygen oxidoreductase, encoded by SSPON.01G0033520-1A, SSPON.01G0033520-1P, SSPON.01G0033520-1T, SSPON.01G0033520-2D, SSPON.02G0023830-1A, SSPON.02G0023830-2C, SSPON.02G0023830-3D
2. gibberellin A15 (open lactone form) + dioxygen + 2-oxoglutarate => gibberellin A24 + H2O + CO2 + succinate (EC 1.14.11)
   enzyme: (gibberellin-15), 2-oxoglutarate:oxygen oxidoreductase, encoded by SSPON.01G0033520-1A, SSPON.01G0033520-1P, SSPON.01G0033520-1T, SSPON.01G0033520-2D, SSPON.02G0023830-1A, SSPON.02G0023830-2C, SSPON.02G0023830-3D
3. gibberellin A24 + dioxygen + 2-oxoglutarate => H+ + gibberellin A9 + 2 CO2 + succinate (EC 1.14.11)
   enzyme: (gibberellin-24), 2-oxoglutarate:oxygen oxidoreductase, encoded by SSPON.03G0007090-1A, SSPON.01G0033520-1A, SSPON.01G0033520-1P, SSPON.01G0033520-1T, SSPON.01G0033520-2D, SSPON.05G0023440-1B, SSPON.02G0022700-1A, SSPON.02G0023830-1A, SSPON.05G0023440-2C, SSPON.05G0023440-1P, SSPON.05G0023440-3D, SSPON.03G0007090-2C, SSPON.02G0041180-1B, SSPON.03G0007100-4D, SSPON.02G0023830-2C, SSPON.02G0041180-2C, SSPON.02G0023830-3D, SSPON.02G0041180-3D
4. gibberellin A9 + 2-oxoglutarate + dioxygen => gibberellin A4 + succinate + CO2 (EC 1.14.11)
   no enzyme is linked to this step in the database
5. gibberellin A24 + 2-oxoglutarate + dioxygen => H+ + gibberellin A25 + CO2 + succinate (EC 1.14.11)
   no enzyme is linked to this step in the database
   follows step 2
6. gibberellin A25 + 2-oxoglutarate + dioxygen => gibberellin A13 + succinate + CO2 (EC 1.14.11)
   no enzyme is linked to this step in the database
7. gibberellin A24 + 2-oxoglutarate + dioxygen => gibberellin A36 + succinate + CO2 (EC 1.14.11)
   no enzyme is linked to this step in the database
   follows step 2

Genes (18): SSPON.01G0033520-1A, SSPON.01G0033520-1P, SSPON.01G0033520-1T, SSPON.01G0033520-2D, SSPON.02G0023830-1A, SSPON.02G0023830-2C, SSPON.02G0023830-3D, SSPON.03G0007090-1A, SSPON.05G0023440-1B, SSPON.02G0022700-1A, SSPON.05G0023440-2C, SSPON.05G0023440-1P, SSPON.05G0023440-3D, SSPON.03G0007090-2C, SSPON.02G0041180-1B, SSPON.03G0007100-4D, SSPON.02G0041180-2C, SSPON.02G0041180-3D

This is the pathway gibberellin biosynthesis I (non C-3, non C-13 hydroxylation)

Identifier: PWY-5070
Synonyms: gibberellin biosynthesis I (late C-3 hydroxylation); gibberellin biosynthesis I (late C-13 hydroxylation)
Pathway class: Gibberellin biosynthesis
Linked pathways: gibberellin A12 -> GA12 biosynthesis
Evidence in the reference record: experimental
References: PMID 5638147, 11986764, 15075394

Summary (from the reference record of this pathway):
General Information: At the time of this review, 136 fully characterized gibberellins (starting with GA1 [PMID 5638147]) have been identified in more than a hundred vascular plant species, seven bacteria and seven fungi [PMID 11986764]. Of these gibberellins only a few have biological activity. Many of the GAs identified early in the history of the discovery of these hormones are the ones which possess the highest biological activity. These include GA1, GA3, GA4, GA5, GA6 and GA7. GA1 is the most active GA for stem elongation in Zea mays and Pisum sativum, while GA4 is the most active GA in Cucurbitaceae and in Arabidopsis thaliana. GA3 (gibberellic acid), on the other hand, has been identified in more than 40 plants and is the major GA in the fungus Gibberella fujikuroi. GA3 is used commercially to promote seed germination, stem elongation and fruit growth. In Lolium, GA5 and GA6 have been shown to enhance flowering, whilst GA1 and GA4 enhanced stem elongation [PMID 12475622]. Gibberellins are diterpenes which, in higher plants, are synthesized in the plastids from glyceraldehyde-3-phosphate and pyruvate via the isopentenyl diphosphate (IPP). They all have either 19 or 20 carbon units grouped into either four or five ring systems (see C20 skeleton and C19 skeleton, respectively). The fifth ring is a lactone ring. GAs containing a tetracyclic ent-gibberellane structure (C20 skeleton) are called C20-GAs, whereas GAs containing a pentacyclic 20-nor-ent-gibberellane structure (C19 skeleton) are called C19-GAs. C20-GAs do not usually have biological activity but can be metabolized to active C19-GAs (note that not all C19-GAs are bioactive). Gibberellins are believed to be synthesized in young tissues of the shoot and also the developing seed. It is uncertain whether young root tissues also produce gibberellins. There is also some evidence that leaves may be the source of some biosynthesis. Active gibberellins show many physiological effects, each depending on the type of gibberellin present as well as the species of plant. Some of the physiological processes stimulated by gibberellins are: i) stimulation of stem elongation by stimulating cell division and elongation, ii) stimulation of bolting/flowering in response to long days, iii) interruption of seed dormancy in plants requiring stratification or light to induce germination, iv) stimulation of enzyme production (α-amylases) in germinating cereal grains for mobilization of seed reserves, v) induction of maleness in dioecious flowers (sex expression), vi) parthenocarpic (seedless) fruit development, and vii) delay of senescence in leaves and citrus fruits. Certain commercial chemicals which are used to stunt growth do so in part because they block the synthesis of gibberellins. Some of these chemicals are phosphon D, amo-1618, cycocel, ancymidol and paclobutrazol (more inhibitors of GA biosynthesis can be found in ). During active growth, the plant will maintain giberellin homeostasis by metabolizing most gibberellins by rapid hydroxylation to inactive conjugates. Active gibberellin A3 is degraded much slower which helps to explain the symptoms observed in the disease bakanae caused by the rice pathogen Gibberella fujikuroi. This pathogen produces large amounts of GA3 which it secretes. Inactive conjugates might be stored or translocated via the phloem and xylem before their release (activation) at the proper time and in the proper tissue. This Pathways: GA12, the first true gibberellin is synthesized in plastids (see GA12 biosynthesis). It is then further oxidized in the cytosol to a wide range of gibberellins. Depending on the sequence of hydroxylation at the 3β- and 13-positions, parallel pathways branch from GA12 to the C19-GAs, the number and prevalence of these branch pathways varying from species to species. The presence of the non 3, 13-hydroxylation branch pathway (also known as late 3, 13-hydroxylation), a pathway originating from GA12 and leading to the hydroxylated C19 GA4 has been demonstrated in many species including rice, wheat and Arabidopsis thaliana [PMID 15075394, 16160850, 2236013]. Enzymes: The reactions of this pathway are catalyzed by 2-oxoglutarate-dependent dioxygenases. The first enzyme, gibberellin 20-oxidase, catalyzes the removal of C-20, thereby forming the C19-skeleton in GA4. This enzyme performs the sequential oxidation of C-20 to the alcohol and aldehyde, followed by the removal of the C atom through formation of the 4, 10-lactone ring. The alcohol intermediate (GA15) must be in its open lactone form (free alcohol) to be catalyzed by the enzyme. It is however extracted from plants in its closed δ-lactone form (gibberellin A15 (closed lactone form)) which is no longer oxidized by GA20-oxidases. Although it is not certain whether this form occurs naturally in planta or is an artifact of the extraction procedure, it is interesting to note that spinach cell-free extracts contain an enzyme able to catalyze the conversion of the δ-lactone form to its free alcohol form. Additional oxidation reactions leading to the formation of growth-active GAs such as GA4 are performed by gibberellin 3-oxidases which, depending on the species, are varyingly regiospecific.
